Phytohormone action > brassinosteroid > biosynthesis > steroid 22-alpha-hydroxylase (DWF4)
Setaria italica, MapMan bin assignment (PLAZA 5.0)

Identifier: 11.3.1.1
Parent bin: Phytohormone action > brassinosteroid > biosynthesis

Genes assigned to this bin (1):
- Seita.9G480100
